Organism: Pararhodobacter marinus. Proteins placed by automatic annotation (unreviewed entries).

Sub-pathway: AMP from IMP
Step 1 of 2: adenylosuccinate synthase (EC 6.3.4.4). Genes: purA (C4N9_20105, A0A2U2C4D4)
  IMP + L-aspartate + GTP = N(6)-(1,2-dicarboxyethyl)-AMP + GDP + phosphate + 2 H(+) [RHEA:15753]
Step 2 of 2: adenylosuccinate lyase (EC 4.3.2.2). Genes: C4N9_05600 (A0A2U2CE55)
  (2S)-2-[5-amino-1-(5-phospho-beta-D-ribosyl)imidazole-4-carboxamido]succinate = 5-amino-1-(5-phospho-beta-D-ribosyl)imidazole-4-carboxamide + fumarate [RHEA:23920]
  N(6)-(1,2-dicarboxyethyl)-AMP = fumarate + AMP [RHEA:16853]

Pathway: AMP biosynthesis via de novo pathway (purine metabolism) in Pararhodobacter marinus.
